Cobalamine/B12 biosynthesis in Thermogutta terrifontis R1

Genome GCF_002277955.1 (Planctomycetota); 7 of 24 orthologous groups present.

- CysG, Uroporphyrinogen-III C-methyltransferase (COG0007; EC 2.1.1.107): THTE_RS08540 (WP_095415035.1, 525 aa)
- CobM, Precorrin-4 methylase (COG2875; EC 2.1.1.133;EC 2.1.1.271): THTE_RS14315 (WP_095416067.1, 303 aa)
- CobL, Precorrin-6B methylase 1 (COG2241; EC 2.1.1.132): THTE_RS08800 (WP_095415083.1, 428 aa)
- CobL, Precorrin-6B methylase 2 (COG2242; EC 2.1.1.132): THTE_RS08800 (WP_095415083.1, 428 aa)
- CobB, Cobyrinic acid a,c-diamide synthase (COG1797; EC 6.3.5.9;EC6.3.5.11): THTE_RS11160 (WP_095415517.1, 488 aa)
- PduO, Cob(II)alamin adenosyltransferase (COG2096; EC 2.5.1.17): THTE_RS13340 (WP_095415895.1, 191 aa)
- SirB, Sirohydrochlorin ferrochelatase (COG2138; EC 4.99.1.3): THTE_RS10920 (WP_168175839.1, 295 aa)
Not found in this genome: CobF (COG2243), CobJ (COG1010), CobK (COG2099), CobH (COG2082), CobN (COG1429), CobT2 (COG4547), BtuR (COG2109), CobQ (COG1492), CbiB (COG1270), CobY (COG2266), CobU (COG2087), CobS (COG0368), CbiK (COG4822), CbiG (COG2073), CbiD (COG1903), CobT (COG2038), CbiZ (COG1865)
